Organism: Atribacter laminatus. Proteins placed by automatic annotation (unreviewed entries).

Sub-pathway: 4-methyl-5-(2-phosphoethyl)-thiazole from 5-(2-hydroxyethyl)-4-methylthiazole
Step 1 of 1: hydroxyethylthiazole kinase (EC 2.7.1.50). Genes: thiM (RT761_01499, A0A7T1F3E0)
  5-(2-hydroxyethyl)-4-methylthiazole + ATP = 4-methyl-5-(2-phosphooxyethyl)-thiazole + ADP + H(+) [RHEA:24212]

Sub-pathway: thiamine phosphate from 4-amino-2-methyl-5-diphosphomethylpyrimidine and 4-methyl-5-(2-phosphoethyl)-thiazole
Step 1 of 1: thiamine phosphate synthase (EC 2.5.1.3). Genes: thiE (RT761_01500, A0A7T1F300)
  2-[(2R,5Z)-2-carboxy-4-methylthiazol-5(2H)-ylidene]ethyl phosphate + 4-amino-2-methyl-5-(diphosphooxymethyl)pyrimidine + 2 H(+) = thiamine phosphate + CO2 + diphosphate [RHEA:47844]
  4-methyl-5-(2-phosphooxyethyl)-thiazole + 4-amino-2-methyl-5-(diphosphooxymethyl)pyrimidine + H(+) = thiamine phosphate + diphosphate [RHEA:22328]
  2-(2-carboxy-4-methylthiazol-5-yl)ethyl phosphate + 4-amino-2-methyl-5-(diphosphooxymethyl)pyrimidine + 2 H(+) = thiamine phosphate + CO2 + diphosphate [RHEA:47848]

Sub-pathway: thiamine diphosphate from thiamine phosphate
Step 1 of 1: thiamine-phosphate kinase (EC 2.7.4.16). Genes: thiL (RT761_01501, A0A7T1ALT4)
  thiamine phosphate + ATP = thiamine diphosphate + ADP [RHEA:15913]

Pathway: thiamine diphosphate biosynthesis (cofactor biosynthesis) in Atribacter laminatus.
